Organism: Carnobacterium iners. Proteins placed by automatic annotation (unreviewed entries).

Sub-pathway: CoA from (R)-pantothenate
Step 1 of 5: pantothenate kinase (EC 2.7.1.33). Genes: coaA (SAMN04488700_1309, A0A1X7N3D6)
  (R)-pantothenate + ATP = (R)-4'-phosphopantothenate + ADP + H(+) [RHEA:16373]
Step 3 of 5: phosphopantothenoylcysteine decarboxylase (EC 4.1.1.36); phosphopantothenate--cysteine ligase (CTP) (EC 6.3.2.5). Genes: coaBC (SAMN04488700_2094, A0A1X7NKK1)
  N-[(R)-4-phosphopantothenoyl]-L-cysteine + H(+) = (R)-4'-phosphopantetheine + CO2 [RHEA:16793]
  (R)-4'-phosphopantothenate + L-cysteine + CTP = N-[(R)-4-phosphopantothenoyl]-L-cysteine + CMP + diphosphate + H(+) [RHEA:19397]
Step 4 of 5: pantetheine-phosphate adenylyltransferase (EC 2.7.7.3). Genes: coaD (SAMN04488700_2148, A0A1X7NKT0)
  (R)-4'-phosphopantetheine + ATP + H(+) = 3'-dephospho-CoA + diphosphate [RHEA:19801]
Step 5 of 5: dephospho-CoA kinase (EC 2.7.1.24). Genes: coaE (SAMN04488700_2318, A0A1X7NQW1)
  3'-dephospho-CoA + ATP = ADP + CoA + H(+) [RHEA:18245]

Pathway: coenzyme A biosynthesis (cofactor biosynthesis) in Carnobacterium iners.
